Phosphatidylglycerol biosynthesis in Halobacillus faecis

Class: Phospholipid metabolism. Proteins placed by automatic annotation (unreviewed entries).

Sub-pathway: phosphatidylglycerol from CDP-diacylglycerol
Step 1 of 2: CDP-diacylglycerol--glycerol-3-phosphate 1-phosphatidyltransferase (EC 2.7.8.5). Genes: pgsA (HFA01_23390, A0A511WT17)
  a CDP-1,2-diacyl-sn-glycerol + sn-glycerol 3-phosphate = a 1,2-diacyl-sn-glycero-3-phospho-(1'-sn-glycero-3'-phosphate) + CMP + H(+) [RHEA:12593]
